Heme O biosynthesis in Pedococcus bigeumensis

Class: Porphyrin-containing compound metabolism. Proteins placed by automatic annotation (unreviewed entries).

Sub-pathway: heme O from protoheme
Step 1 of 1: heme o synthase (EC 2.5.1.141). Genes: ctaB (EAH86_05550, A0A502CWC1)
  heme b + (2E,6E)-farnesyl diphosphate + H2O = Fe(II)-heme o + diphosphate [RHEA:28070]
